EMBL GEMs Clostridium lundense DSM 17049: Reactions with no subsystem
Organism: Clostridium lundense DSM 17049
15 reactions and 16 genes.

- NAD+ + 1-Propanol <=> H+ + NADH + Propanal in the cytosol. Alcohol dehydrogenase (propanol) (EC 1.1.1.202), encoded by WP_027623927.1.
- NADP+ + Butanol => Butanal + H+ + NADPH in the cytosol. Alcohol dehydrogenase (butanol) NADP depnedent (EC 1.1.1, 1.1.1.-, 1.1.1.1), encoded by WP_027626674.1.
- L-Glutamate + Mercaptopyruvate => 2-Oxoglutarate + L-Cysteine in the cytosol. Cysteine transaminase irreversible (EC 2.6.1.3), encoded by WP_027626632.1.
- L-Cysteine + H+ + NADPH => L-Alanine + Hydrogen sulfide + NADP+ in the cytosol. Cysteine lyase (nadph), encoded by WP_027626064.1.
- 0.000215957 10-Formyltetrahydrofolate + 0.497466 L-Alanine + 0.000215957 S-Adenosyl-L-methionine + 0.286451 L-Arginine + 0.233442 L-Asparagine + 0.233442 L-Aspartate + 52.4155 ATP + 0.00504062 Calcium + 0.00504062 Chloride + 0.000557809 CoA + 9.68419e-05 Co2+ + 0.129292 CTP + 0.000686609 Cu2+ + 0.0886878 L-Cysteine + 0.0253397 DATP + 0.0261638 DCTP + 0.0261638 DGTP + 0.0253397 DTTP + 0.000215957 FAD + 0.00650293 Fe2+ + 0.00756142 Fe3+ + 0.254849 L-Glutamine + 0.254849 L-Glutamate + 0.59329 Glycine + 0.208303 GTP + 47.0666 H2O + 0.0917461 L-Histidine + 0.281354 L-Isoleucine + 0.189029 Potassium + 0.436303 L-Leucine + 0.332324 L-Lysine + 0.148832 L-Methionine + 0.00840103 Magnesium + 0.000215957 5,10-Methylenetetrahydrofolate + 0.000669178 Mn2+ + 9.68419e-05 Menaquinol 8 + 0.00177318 NAD+ + 0.000432883 NADP+ + 0.179414 L-Phenylalanine + 0.214074 L-Proline + 0.000215957 Pyridoxal 5'-phosphate + 0.000215957 Riboflavin + 0.208977 L-Serine + 0.004201 Sulfate + 0.000215957 5,6,7,8-Tetrahydrofolate + 0.000215957 Thiamine diphosphate + 0.245675 L-Threonine + 0.0550478 L-Tryptophan + 0.133541 L-Tyrosine + 0.0968419 Undecaprenyl-diphospho-N-acetylmuramoyl-(N-acetylglucosamine)-L-ala-D-glu-meso-2,6-diaminopimeloyl-D-ala-D-ala + 0.139553 UTP + 0.409798 L-Valine + 0.000330231 Zinc => 52.2462 ADP + 52.2462 H+ + 52.242 Phosphate + 0.749462 Diphosphate in the cytosol. Biomass reaction, no gene assigned.
- 2 Reduced glutathione + S-Sulfo-L-cysteine <=> L-Cysteine + Oxidized glutathione + H+ + Sulfite in the cytosol. SCYSSL, no gene assigned.
- (S)-3-Hydroxydodecanoyl-CoA <=> H2O + Trans Dodec 2 enoyl CoA in the cytosol. 3 hydroxyacyl CoA dehydratase  3 hydroxydodecanoyl CoA, no gene assigned.
- Acetoacetyl-CoA + H+ + NADH <=> NAD+ + S 3 Hydroxybutyryl CoA in the cytosol. 3 hydroxyacyl CoA dehydrogenase  acetoacetyl CoA, encoded by WP_027626673.1.
- S 3 Hydroxybutyryl CoA <=> Crotonoyl-CoA + H2O in the cytosol. 3 hydroxyacyl CoA dehydratase  3 hydroxybutanoyl CoA, no gene assigned.
- 3-Oxotetradecanoyl-CoA + CoA => Acetyl-CoA + Dodecanoyl-CoA (n-C12:0CoA) in the cytosol. 3-ketoacyl-CoA thiolase (EC 2.3.1.9), no gene assigned.
- CoA + Pyruvate + Ferredoxin (oxidized form 4:2) <=> Acetyl-CoA + CO2 + H+ + Ferredoxin (reduced form 4:2) in the cytosol. Pyruvate synthase, encoded by WP_027625568.1 or WP_027625858.1 or (WP_027624082.1 and WP_027624083.1 and WP_027624084.1 and WP_027624085.1).
- H+ + NADH + 2 NADP+ + Ferredoxin (reduced form 4:2) => NAD+ + 2 NADPH + Ferredoxin (oxidized form 4:2) in the cytosol. Ferredoxin : nadp reductase, encoded by WP_027626676.1.
- 2 S-Adenosyl-L-methionine + Coproporphyrinogen III + 2 NADPH + 2 Ferredoxin (oxidized form 4:2) => 2 CO2 + 2 5'-Deoxyadenosine + 2 H+ + 2 L-Methionine + 2 NADP+ + Protoporphyrinogen IX + 2 Ferredoxin (reduced form 4:2) in the cytosol. Oxygen Independent coproporphyrinogen-III oxidase, encoded by WP_027625031.1.
- H+ + NADH + O2 => Hydrogen peroxide + NAD+ in the cytosol. NADH oxidase (EC 1.6.3.3), encoded by WP_027625781.1 and WP_027625818.1.
- 3-Phospho-D-glycerate <=> D-Glycerate 2-phosphate in the cytosol. Phosphoglycerate mutase (EC 5.4.2.12), encoded by WP_027624932.1.